Organism: Flavobacterium crassostreae. Proteins placed by automatic annotation (unreviewed entries).

Sub-pathway: 5-aminolevulinate from L-glutamyl-tRNA(Glu)
Step 1 of 2: glutamyl-tRNA reductase (EC 1.2.1.70). Genes: hemA (LPBF_08535, A0A1B9E0J3)
  (S)-4-amino-5-oxopentanoate + tRNA(Glu) + NADP(+) = L-glutamyl-tRNA(Glu) + NADPH + H(+) [RHEA:12344]
Step 2 of 2: glutamate-1-semialdehyde 2,1-aminomutase (EC 5.4.3.8). Genes: hemL (LPBF_03840, A0A1B9E807)
  (S)-4-amino-5-oxopentanoate = 5-aminolevulinate [RHEA:14265]

Sub-pathway: coproporphyrinogen-III from 5-aminolevulinate
Step 1 of 4: porphobilinogen synthase (EC 4.2.1.24). Genes: LPBF_08485 (A0A1B9E0G5)
  2 5-aminolevulinate = porphobilinogen + 2 H2O + H(+) [RHEA:24064]
Step 4 of 4: uroporphyrinogen decarboxylase (EC 4.1.1.37). Genes: hemE (LPBF_08520, A0A1B9E0I6)
  uroporphyrinogen III + 4 H(+) = coproporphyrinogen III + 4 CO2 [RHEA:19865]

Sub-pathway: protoporphyrinogen-IX from coproporphyrinogen-III (AdoMet route)
Step 1 of 1: coproporphyrinogen dehydrogenase (EC 1.3.98.3). Genes: LPBF_01455 (A0A1B9E9X6)
  coproporphyrinogen III + 2 S-adenosyl-L-methionine = protoporphyrinogen IX + 2 5'-deoxyadenosine + 2 L-methionine + 2 CO2 [RHEA:15425]

Sub-pathway: protoporphyrin-IX from protoporphyrinogen-IX
Step 1 of 1. Genes: LPBF_08550 (A0A1B9E0H7)
  protoporphyrinogen IX + 3 A = protoporphyrin IX + 3 AH2 [RHEA:62000]

Pathway: protoporphyrin-IX biosynthesis (porphyrin-containing compound metabolism) in Flavobacterium crassostreae.
